Folate Metabolism in Mycobacterium saskatchewanense DSM 44616
Subsystem of EMBL GEMs Mycobacterium saskatchewanense DSM 44616, a genome-scale metabolic model of Mycobacterium saskatchewanense DSM 44616. It holds 12 reactions and 11 genes.
The model file names no subsystems; reactions are grouped by the subsystem or pathway that their identifiers have in BiGG, VMH, KEGG or MetaCyc, so a group may be only a fragment of its pathway.

reaction | equation | compartment | EC | gene rule | PMID
FOLR2: Folate reductase | Nicotinamide adenine dinucleotide phosphate - reduced + Folate => 7,8-Dihydrofolate + Nicotinamide adenine dinucleotide phosphate | cytosol | 1.5.1.3 | G6N56_RS27480 [WP_085257692_1] | -
GCALDD: Glycolaldehyde dehydrogenase | Glycolaldehyde + H2O + Nicotinamide adenine dinucleotide => Glycolate + 2 H+ + Nicotinamide adenine dinucleotide - reduced | cytosol | 1.2.1.21 | WP_085253666.1 or G6N56_RS17575 [WP_085256484_1] | -
GLYCL: Glycine Cleavage System | Glycine + Nicotinamide adenine dinucleotide + 5,6,7,8-Tetrahydrofolate => CO2 + 5,10-Methylenetetrahydrofolate + Nicotinamide adenine dinucleotide - reduced + Ammonium | cytosol | 2.1.2.10 | gcvH [WP_085256692_1] | -
MTHFD: Methylenetetrahydrofolate dehydrogenase (NADP) | 5,10-Methylenetetrahydrofolate + Nicotinamide adenine dinucleotide phosphate <=> 5,10-Methenyltetrahydrofolate + Nicotinamide adenine dinucleotide phosphate - reduced | cytosol | 1.5.1.5 | G6N56_RS23240 [WP_085258429_1] | -
MTHFC: Methenyltetrahydrofolate cyclohydrolase | H2O + 5,10-Methenyltetrahydrofolate <=> 10-Formyltetrahydrofolate + H+ | cytosol | 3.5.4.9 | G6N56_RS23240 [WP_085258429_1] | -
THFAT: Tetrahydrofolate aminomethyltransferase | H2O + 5,10-Methenyltetrahydrofolate => 5-Formyltetrahydrofolate + H+ | cytosol | 2.1.2.10 | - | -
FOMETRi: Aminomethyltransferase | 5-Formyltetrahydrofolate + H+ => H2O + 5,10-Methenyltetrahydrofolate | cytosol | 2.1.2.10 | gcvT [WP_085253613_1] | -
FTHFCL: 5 formethyltetrahydrofolate cyclo ligase | 5-Formyltetrahydrofolate + ATP => ADP + 5,10-Methenyltetrahydrofolate + Phosphate | cytosol | 6.3.3.2 | G6N56_RS11970 [WP_085256098_1] | -
MTHFD2i: Methylenetetrahydrofolate dehydrogenase  NAD | 5,10-Methylenetetrahydrofolate + Nicotinamide adenine dinucleotide => 5,10-Methenyltetrahydrofolate + Nicotinamide adenine dinucleotide - reduced | cytosol | 1.5.1.15 | G6N56_RS12885 [WP_085255844_1] or G6N56_RS23240 [WP_085258429_1] | -
MTHFR2_1: 5,10-methylenetetrahydrofolate reductase (NADH) | H+ + 5,10-Methylenetetrahydrofolate + Nicotinamide adenine dinucleotide - reduced => 5-Methyltetrahydrofolate + Nicotinamide adenine dinucleotide | cytosol | 1.5.1.20 | - | -
HPPK: 2-amino-4-hydroxy-6-hydroxymethyldihydropteridine diphosphokinase | ATP + 2 Amino 4 hydroxy 6 hydroxymethyl 7 8 dihydropteridine => AMP + H+ + 2 Amino 4 hydroxy 6 hydroxymethyl 7 8 dihydropteridine diphosphate | cytosol | - | folK [WP_085255276_1] | -
FOLD3: Dihydropteroate synthase | 4-Aminobenzoate + 2 Amino 4 hydroxy 6 hydroxymethyl 7 8 dihydropteridine diphosphate => Dihydropteroate + Diphosphate | cytosol | 2.5.1.15 | WP_085255407.1 or folP [WP_085258186_1] | -